7,8-dihydroneopterin triphosphate biosynthesis in Mycobacterium [tuberculosis] TKK-01-0051

Class: Cofactor biosynthesis. Proteins placed by automatic annotation (unreviewed entries).

Sub-pathway: 7,8-dihydroneopterin triphosphate from GTP
Step 1 of 1: GTP cyclohydrolase I (EC 3.5.4.16). Genes: folE (K875_05392, A0A051TSD3)
  GTP + H2O = 7,8-dihydroneopterin 3'-triphosphate + formate + H(+) [RHEA:17473]
